L-isoleucine biosynthesis in Paracoccus aestuarii

Class: Amino-acid biosynthesis. Proteins placed by automatic annotation (unreviewed entries).

Sub-pathway: 2-oxobutanoate from L-threonine
Step 1 of 1: threonine ammonia-lyase (EC 4.3.1.19). Genes: ilvA (D3P06_03375, A0A419A0T6)
  L-threonine = 2-oxobutanoate + NH4(+) [RHEA:22108]

Sub-pathway: L-isoleucine from 2-oxobutanoate
Step 1 of 4: acetolactate synthase (EC 2.2.1.6). Genes: ilvN (D3P06_10890, A0A418ZU27), D3P06_10885 (A0A418ZVM8)
  2 pyruvate + H(+) = (2S)-2-acetolactate + CO2 [RHEA:25249]
Step 2 of 4: ketol-acid reductoisomerase (NADP(+)) (EC 1.1.1.86); ketol-acid reductoisomerase [NAD(P)(+)] (EC 1.1.1.383). Genes: ilvC (D3P06_01675, A0A419A258)
  (2R)-2,3-dihydroxy-3-methylbutanoate + NADP(+) = (2S)-2-acetolactate + NADPH + H(+) [RHEA:22068]
  (2R,3R)-2,3-dihydroxy-3-methylpentanoate + NADP(+) = (S)-2-ethyl-2-hydroxy-3-oxobutanoate + NADPH + H(+) [RHEA:13493]
Step 3 of 4: dihydroxy-acid dehydratase (EC 4.2.1.9). Genes: ilvD (D3P06_01655, A0A419A282)
  (2R)-2,3-dihydroxy-3-methylbutanoate = 3-methyl-2-oxobutanoate + H2O [RHEA:24809]
  (2R,3R)-2,3-dihydroxy-3-methylpentanoate = (S)-3-methyl-2-oxopentanoate + H2O [RHEA:27694]
Step 4 of 4: branched-chain-amino-acid transaminase (EC 2.6.1.42). Genes: ilvE (D3P06_15055, A0A418ZSC9)
  L-isoleucine + 2-oxoglutarate = (S)-3-methyl-2-oxopentanoate + L-glutamate [RHEA:24801]
  L-leucine + 2-oxoglutarate = 4-methyl-2-oxopentanoate + L-glutamate [RHEA:18321]
  L-valine + 2-oxoglutarate = 3-methyl-2-oxobutanoate + L-glutamate [RHEA:24813]
